Pentose phosphate pathway in Paraclostridium bifermentans

Class: Carbohydrate degradation. Proteins placed by automatic annotation (unreviewed entries).

Sub-pathway: D-glyceraldehyde 3-phosphate and beta-D-fructose 6-phosphate from D-ribose 5-phosphate and D-xylulose 5-phosphate (non-oxidative stage)
Step 2 of 3: transaldolase (EC 2.2.1.2). Genes: fsa (D4A35_10670, A0A1X2JEP3), fsa (D4A35_01160, A0A5P3XA65), fsa (D4A35_17335, A0A5P3XJP0)
  D-sedoheptulose 7-phosphate + D-glyceraldehyde 3-phosphate = D-erythrose 4-phosphate + beta-D-fructose 6-phosphate [RHEA:17053]
